DTTP biosynthesis in Ruminiclostridium sufflavum DSM 19573

Class: Pyrimidine metabolism. Proteins placed by automatic annotation (unreviewed entries).

Member: thymidylate synthase (EC 2.1.1.45). Genes: thyA (LY28_02572, A0A318XIA0)
  dUMP + (6R)-5,10-methylene-5,6,7,8-tetrahydrofolate = 7,8-dihydrofolate + dTMP [RHEA:12104]
